# ABC transporters - Stenotrophomonas muris
KEGG pathway smud02010
Organism: Stenotrophomonas muris (Prokaryotes > Bacteria > other Gammaproteobacteria > Stenotrophomonas)
Derived from the reference map by orthology, which does not show that the pathway is active here.
Only part of this genome's gene assignments is listed here.
Class: Environmental Information Processing > Membrane transport

## Interactions and regulation (reference wiring, genes placed by orthology)
  Key: -> activation, -| inhibition, => induced expression, =| repressed expression, --- binding, -+- dissociation, ..> indirect effect, -/- lost interaction, ... state change.
  Orthophosphate is linked to pstC (relation type not given)
  Lipopolysaccharide is linked to the complex of lptB + lptG (relation type not given)
  Heme is linked to the complex of ccmA + ccmB (relation type not given)

## Genes
  pstC (ACUVWM_07050): phosphate transport system permease protein [K02037]
  ccmA (ACUVWM_13885): heme exporter protein A [K02193; EC 7.6.2.5]
  ccmB (ACUVWM_13890): heme exporter protein B [K02194]
  lptB (ACUVWM_05285): lipopolysaccharide export system ATP-binding protein [K06861; EC 7.5.2.5]
  ftsE (ACUVWM_19300): cell division transport system ATP-binding protein [K09812]
  lptG (ACUVWM_02920): lipopolysaccharide export system permease protein [K11720]
  cydC (ACUVWM_13940): ATP-binding cassette, subfamily C, bacterial CydC [K16012]
  cydD (ACUVWM_13945): ATP-binding cassette, subfamily C, bacterial CydD [K16013]
  smrA (ACUVWM_06655): ATP-binding cassette, subfamily B, multidrug efflux pump [K18893]
